One subsystem of EMBL GEMs Kocuria polaris CMS 76or, a genome-scale metabolic model of Kocuria polaris CMS 76or: 40 reactions and 1 gene.
The model file names no subsystems; reactions are grouped by the subsystem or pathway that their identifiers have in BiGG, VMH, KEGG or MetaCyc, so a group may be only a fragment of its pathway.

1. 5-Dehydro-D-gluconate transport via diffusion (extracellular to periplasm)
   5-Dehydro-D-gluconate [extracellular space] ⇌ 5-Dehydro-D-gluconate [periplasm]

2. Acetoacetate transport via diffusion (extracellular to periplasm)
   Acetoacetate [extracellular space] ⇌ Acetoacetate [periplasm]

3. Adenine transport via diffusion (extracellular to periplasm)
   Adenine [extracellular space] ⇌ Adenine [periplasm]

4. Allantoin transport via diffusion (extracellular to periplasm)
   Allantoin [extracellular space] ⇌ Allantoin [periplasm]

5. L-arginine transport via diffusion (extracellular to periplasm)
   L-Arginine [extracellular space] ⇌ L-Arginine [periplasm]

6. Arsenite transport via diffusion (extracellular to periplasm)
   Arsenite [extracellular space] ⇌ Arsenite [periplasm]

7. L-aspartate transport via diffusion (extracellular to periplasm)
   L-Aspartate [extracellular space] ⇌ L-Aspartate [periplasm]

8. Cadmium (Cd+2) transport via diffusion (extracellular to periplasm)
   Cadmium [extracellular space] ⇌ Cadmium [periplasm]

9. L-Cysteinylglycine transport via diffusion (extracellular to periplasm)
   Cys-Gly [extracellular space] ⇌ Cys-Gly [periplasm]

10. Choline transport via diffusion (extracellular to periplasm)
   Choline [extracellular space] ⇌ Choline [periplasm]

11. Citrate transport via diffusion (extracellular to periplasm)
   Citrate [extracellular space] ⇌ Citrate [periplasm]

12. Cellobiose transport transport via diffusion extracellular to periplasm
   Cellobiose [extracellular space] ⇌ Cellobiose [periplasm]
   Genes: WP_052132932.1

13. Cellobiose transport via permease
   Cellobiose [periplasm] → Cellobiose [cytosol]

14. L-cysteine transport via diffusion (extracellular to periplasm)
   L-Cysteine [extracellular space] ⇌ L-Cysteine [periplasm]

15. D-arabinose transport via diffusion (extracellular to periplasm)
   D Arabinose [extracellular space] ⇌ D Arabinose [periplasm]
   Genes: WP_052132932.1

16. Decanoate transport via diffusion (extracellular to periplasm)
   Decanoate (n-C10:0) [extracellular space] ⇌ Decanoate (n-C10:0) [periplasm]

17. D-lactate transport via diffusion (extracellular to periplasm)
   D-Lactate [extracellular space] ⇌ D-Lactate [periplasm]

18. Beta D-galactose transport via diffusion (extracellular to periplasm)
   Beta D-Galactose [extracellular space] ⇌ Beta D-Galactose [periplasm]

19. D-galactose transport via diffusion (extracellular to periplasm)
   D-Galactose [extracellular space] ⇌ D-Galactose [periplasm]

20. Glucose transport via diffusion (extracellular to periplasm)
   D-Glucose [extracellular space] ⇌ D-Glucose [periplasm]

21. H2O transport via diffusion (extracellular to periplasm)
   H2O [extracellular space] ⇌ H2O [periplasm]
   Genes: none (spontaneous)

22. Mercury (Hg+2) transport via diffusion (extracellular to periplasm)
   Hg2+ [extracellular space] ⇌ Hg2+ [periplasm]

23. L-idonate transport via diffusion (extracellular to periplasm)
   L-Idonate [extracellular space] ⇌ L-Idonate [periplasm]

24. L-lactate transport via diffusion (extracellular to periplasm)
   L-Lactate [extracellular space] ⇌ L-Lactate [periplasm]

25. Melibiose transport via diffusion (extracellular to periplasm)
   Melibiose [extracellular space] ⇌ Melibiose [periplasm]

26. Magnesium (Mg+2) transport via diffusion (extracellular to periplasm)
   Magnesium [extracellular space] ⇌ Magnesium [periplasm]

27. Molybdate transport via diffusion (extracellular to periplasm)
   Molybdate [extracellular space] ⇌ Molybdate [periplasm]

28. Ammonia transport via diffusion (extracellular to periplasm)
   Ammonium [extracellular space] ⇌ Ammonium [periplasm]
   Genes: none (spontaneous)

29. Nickel transport via diffusion (extracellular to periplasm)
   Nickel [extracellular space] ⇌ Nickel [periplasm]

30. Octanoate transport via diffusion (extracellular to periplasm)
   Octanoate (n-C8:0) [extracellular space] ⇌ Octanoate (n-C8:0) [periplasm]

31. L-Prolinylglycine transport via diffusion (extracellular to periplasm)
   L-Prolinylglycine [extracellular space] ⇌ L-Prolinylglycine [periplasm]

32. L-proline transport via diffusion (extracellular to periplasm)
   L-Proline [extracellular space] ⇌ L-Proline [periplasm]

33. Putrescine transport via diffusion (extracellular to periplasm)
   Putrescine [extracellular space] ⇌ Putrescine [periplasm]

34. Raffinose transport transport via diffusion extracellular to periplasm
   Raffinose [extracellular space] ⇌ Raffinose [periplasm]
   Genes: WP_052132932.1

35. Ribose transport via diffusion (extracellular to periplasm)
   D-Ribose [extracellular space] ⇌ D-Ribose [periplasm]

36. Shikimate transport via diffusion (extracellular to periplasm)
   Shikimate [extracellular space] ⇌ Shikimate [periplasm]

37. Tartrate transport via diffusion (extracellular to periplasm)
   L-tartrate [extracellular space] ⇌ L-tartrate [periplasm]

38. Taurine transport via diffusion (extracellular to periplasm)
   Taurine [extracellular space] ⇌ Taurine [periplasm]

39. UMP transport via diffusion (extracellular to periplasm)
   UMP [extracellular space] ⇌ UMP [periplasm]

40. Uracil transport via diffusion (extracellular to periplasm)
   Uracil [extracellular space] ⇌ Uracil [periplasm]

Subsystem: Transport, Outer Membrane Porin